One subsystem of EMBL GEMs Alkalispirochaeta odontotermitis JC202, a genome-scale metabolic model of Alkalispirochaeta odontotermitis JC202: 86 reactions and 56 genes.
The model file names no subsystems; reactions are grouped by the subsystem or pathway that their identifiers have in BiGG, VMH, KEGG or MetaCyc, so a group may be only a fragment of its pathway.

1. 1,2 diacylglycerol transport via flipping (periplasm to cytoplasm, n-C14:0)
   1,2-Diacyl-sn-glycerol (ditetradecanoyl, n-C14:0) [periplasm] → 1,2-Diacyl-sn-glycerol (ditetradecanoyl, n-C14:0) [cytosol]

2. 1,4-alpha-D-glucan transport via ABC system (periplasm)
   ATP [cytosol] + H2O [cytosol] + 1,4-alpha-D-glucan [periplasm] → 1,4-alpha-D-glucan [cytosol] + ADP [cytosol] + H+ [cytosol] + Phosphate [cytosol]

3. 2-Acyl-sn-glycero-3-phosphoethanolamine (n-C14:0) transporter via facilitated diffusion (periplasm)
   2-Acyl-sn-glycero-3-phosphoethanolamine (n-C14:0) [periplasm] → 2-Acyl-sn-glycero-3-phosphoethanolamine (n-C14:0) [cytosol]

4. 2-Acyl-sn-glycero-3-phosphoethanolamine (n-C14:1) transporter via facilitated diffusion (periplasm)
   2-Acyl-sn-glycero-3-phosphoethanolamine (n-C14:1) [periplasm] → 2-Acyl-sn-glycero-3-phosphoethanolamine (n-C14:1) [cytosol]

5. 2-Acyl-sn-glycero-3-phosphoethanolamine (n-C16:0) transporter via facilitated diffusion (periplasm)
   2-Acyl-sn-glycero-3-phosphoethanolamine (n-C16:0) [periplasm] → 2-Acyl-sn-glycero-3-phosphoethanolamine (n-C16:0) [cytosol]

6. 2-Acyl-sn-glycero-3-phosphoethanolamine (n-C18:1) transporter via facilitated diffusion (periplasm)
   2-Acyl-sn-glycero-3-phosphoethanolamine (n-C18:1) [periplasm] → 2-Acyl-sn-glycero-3-phosphoethanolamine (n-C18:1) [cytosol]

7. 4 hydroxyphenylacetate transport in via proton symport periplasm
   H+ [periplasm] + 4-Hydroxyphenylacetate [periplasm] → H+ [cytosol] + 4-Hydroxyphenylacetate [cytosol]
   Genes: WP_081950185.1

8. Acetate reversible transport via proton symport (periplasm)
   Acetate [periplasm] + H+ [periplasm] ⇌ Acetate [cytosol] + H+ [cytosol]

9. D-alanyl-D-alanine (DalaDala) transport via ABC system (periplasm)
   ATP [cytosol] + H2O [cytosol] + D-Alanyl-D-alanine [periplasm] → ADP [cytosol] + D-Alanyl-D-alanine [cytosol] + H+ [cytosol] + Phosphate [cytosol]
   Genes: (WP_037560338.1 and WP_037561474.1 and WP_037563667.1 and WP_052079936.1 and WP_052080014.1) or (WP_037560591.1 and WP_037563667.1 and WP_037563676.1 and WP_052079936.1 and WP_052080014.1) or (WP_037561474.1 and WP_037563667.1 and WP_037563676.1 and WP_052079936.1 and WP_052080014.1)

10. Allantoin transport in via proton symport (periplasm)
   Allantoin [periplasm] + H+ [periplasm] ⇌ Allantoin [cytosol] + H+ [cytosol]

11. L-arginine transport via ABC system (periplasm), EC 3.6.3.21
   ATP [cytosol] + H2O [cytosol] + L-Arginine [periplasm] → ADP [cytosol] + L-Arginine [cytosol] + H+ [cytosol] + Phosphate [cytosol]
   Genes: WP_037564523.1 and WP_052079989.1

12. Arginine/agmatine antiport (periplasm)
   Agmatine [cytosol] + L-Arginine [periplasm] ⇌ L-Arginine [cytosol] + Agmatine [periplasm]

13. Butanol transport via proton symport (periplasm)
   H+ [periplasm] + Butanol [periplasm] ⇌ H+ [cytosol] + Butanol [cytosol]

14. Butanesulfonate transport via ABC system (periplasm)
   ATP [cytosol] + H2O [cytosol] + Butanesulfonate [periplasm] → ADP [cytosol] + Butanesulfonate [cytosol] + H+ [cytosol] + Phosphate [cytosol]
   Genes: (WP_037563387.1 and WP_037563388.1 and WP_081949965.1) or (WP_037563388.1 and WP_037564012.1 and WP_081949965.1)

15. L-Cysteinylglycine (Cys-Gly) transport via ABC system (periplasm)
   ATP [cytosol] + H2O [cytosol] + Cys-Gly [periplasm] → ADP [cytosol] + Cys-Gly [cytosol] + H+ [cytosol] + Phosphate [cytosol]
   Genes: (WP_037560338.1 and WP_037561474.1 and WP_037563667.1 and WP_052079936.1 and WP_052080014.1) or (WP_037560591.1 and WP_037563667.1 and WP_037563676.1 and WP_052079936.1 and WP_052080014.1) or (WP_037561474.1 and WP_037563667.1 and WP_037563676.1 and WP_052079936.1 and WP_052080014.1)

16. CO2 transporter via diffusion (periplasm)
   CO2 [periplasm] ⇌ CO2 [cytosol]
   Genes: none (spontaneous)

17. D-alanine transport in via proton symport (periplasm)
   D-Alanine [periplasm] + H+ [periplasm] → D-Alanine [cytosol] + H+ [cytosol]

18. D-arabinose transport via proton antiport (periplasm)
   H+ [periplasm] + D Arabinose [cytosol] → H+ [cytosol] + D Arabinose [periplasm]
   Genes: WP_037565285.1

19. Ethanol reversible transport via diffusion (periplasm)
   Ethanol [periplasm] ⇌ Ethanol [cytosol]
   Genes: none (spontaneous)

20. Fatty-acid--CoA ligase (butanoate transport via vectoral Co-A coupling)
   ATP [cytosol] + CoA [cytosol] + Butyrate (n-C4:0) [periplasm] + H+ [periplasm] → AMP [cytosol] + Butanoyl-CoA [cytosol] + H+ [cytosol] + Diphosphate [cytosol]

21. Fatty-acid--CoA ligase (isovalerate transport via vectoral Co-A coupling)
   ATP [cytosol] + CoA [cytosol] + H+ [periplasm] + 3-Methylbutanoic acid [periplasm] → AMP [cytosol] + H+ [cytosol] + Diphosphate [cytosol] + Isovaleryl-CoA [cytosol]

22. Enterochelin transport2 via ABC system periplasm
   ATP [cytosol] + Enterochelin [cytosol] + H2O [cytosol] → ADP [cytosol] + H+ [cytosol] + Phosphate [cytosol] + Enterochelin [periplasm]
   Genes: WP_037562584.1

23. Sn-glycerol-3-phosphocholine transport via ABC system (periplasm)
   ATP [cytosol] + H2O [cytosol] + Sn-Glycero-3-phosphocholine [periplasm] → ADP [cytosol] + Sn-Glycero-3-phosphocholine [cytosol] + H+ [cytosol] + Phosphate [cytosol]
   Genes: (WP_037565289.1 and WP_037565291.1 and WP_037565293.1 and WP_037565297.1) or (WP_037565291.1 and WP_037565293.1 and WP_037565295.1 and WP_037565297.1)

24. Sn-glycerol-3-phosphoethanolamine transport via ABC system (periplasm)
   ATP [cytosol] + H2O [cytosol] + Sn-Glycero-3-phosphoethanolamine [periplasm] → ADP [cytosol] + Sn-Glycero-3-phosphoethanolamine [cytosol] + H+ [cytosol] + Phosphate [cytosol]
   Genes: (WP_037565289.1 and WP_037565291.1 and WP_037565293.1 and WP_037565297.1) or (WP_037565291.1 and WP_037565293.1 and WP_037565295.1 and WP_037565297.1)

25. Sn-glycerol-3-phosphoglycerol transport via ABC system (periplasm)
   ATP [cytosol] + H2O [cytosol] + Glycerophosphoglycerol [periplasm] → ADP [cytosol] + Glycerophosphoglycerol [cytosol] + H+ [cytosol] + Phosphate [cytosol]
   Genes: (WP_037565289.1 and WP_037565291.1 and WP_037565293.1 and WP_037565297.1) or (WP_037565291.1 and WP_037565293.1 and WP_037565295.1 and WP_037565297.1)

26. Sn-glycerol-3-phosphoethanolamine transport via ABC system (periplasm)
   ATP [cytosol] + H2O [cytosol] + Sn-Glycero-3-phospho-1-inositol [periplasm] → ADP [cytosol] + Sn-Glycero-3-phospho-1-inositol [cytosol] + H+ [cytosol] + Phosphate [cytosol]
   Genes: (WP_037565289.1 and WP_037565291.1 and WP_037565293.1 and WP_037565297.1) or (WP_037565291.1 and WP_037565293.1 and WP_037565295.1 and WP_037565297.1)

27. Sn-glycerol-3-phosphoserine transport via ABC system (periplasm)
   ATP [cytosol] + H2O [cytosol] + Glycerophosphoserine [periplasm] → ADP [cytosol] + Glycerophosphoserine [cytosol] + H+ [cytosol] + Phosphate [cytosol]
   Genes: (WP_037565289.1 and WP_037565291.1 and WP_037565293.1 and WP_037565297.1) or (WP_037565291.1 and WP_037565293.1 and WP_037565295.1 and WP_037565297.1)

28. D-galactose transport via ABC system (periplasm), EC 3.6.3.17
   ATP [cytosol] + H2O [cytosol] + D-Galactose [periplasm] → ADP [cytosol] + D-Galactose [cytosol] + H+ [cytosol] + Phosphate [cytosol]
   Genes: WP_037563012.1 and WP_037563014.1 and WP_037563034.1

29. D-galacturonate transport via proton symport, reversible (periplasm)
   D-Galacturonate [periplasm] + H+ [periplasm] ⇌ D-Galacturonate [cytosol] + H+ [cytosol]

30. D-glucose transport via ABC system (periplasm), EC 3.6.3.17
   ATP [cytosol] + H2O [cytosol] + D-Glucose [periplasm] → ADP [cytosol] + D-Glucose [cytosol] + H+ [cytosol] + Phosphate [cytosol]
   Genes: WP_037563012.1 and WP_037563014.1 and WP_037563034.1

31. D-gluconate transport via proton symport, reversible (periplasm)
   D-Gluconate [periplasm] + H+ [periplasm] ⇌ D-Gluconate [cytosol] + H+ [cytosol]

32. D-glucuronate transport via proton symport, reversible (periplasm)
   D-Glucuronate [periplasm] + H+ [periplasm] ⇌ D-Glucuronate [cytosol] + H+ [cytosol]

33. Sn-Glycerol 3-phosphate transport via ABC system (periplasm), EC 3.6.3.20
   ATP [cytosol] + H2O [cytosol] + Glycerol 3-phosphate [periplasm] → ADP [cytosol] + Glycerol 3-phosphate [cytosol] + H+ [cytosol] + Phosphate [cytosol]
   Genes: (WP_037565289.1 and WP_037565291.1 and WP_037565293.1 and WP_037565297.1) or (WP_037565291.1 and WP_037565293.1 and WP_037565295.1 and WP_037565297.1)

34. Glycerol transport via channel (periplasm)
   Glycerol [cytosol] ⇌ Glycerol [periplasm]
   Genes: none (spontaneous)

35. Guanine transport via diffusion (periplasm)
   Guanine [periplasm] ⇌ Guanine [cytosol]

36. H2O transport via diffusion (periplasm)
   H2O [periplasm] ⇌ H2O [cytosol]
   Genes: none (spontaneous)

37. Hydrogen transport diffusion (periplasm)
   H2 [periplasm] ⇌ H2 [cytosol]
   Genes: none (spontaneous)

38. L-isoleucine transport via ABC system (periplasm)
   ATP [cytosol] + H2O [cytosol] + L-Isoleucine [periplasm] → ADP [cytosol] + H+ [cytosol] + L-Isoleucine [cytosol] + Phosphate [cytosol]
   Genes: (WP_037561224.1 and WP_037561303.1 and WP_037562637.1 and WP_037563896.1 and WP_052079897.1) or (WP_037561224.1 and WP_037561450.1 and WP_037561460.1 and WP_037562637.1 and WP_037563901.1) or (WP_037561224.1 and WP_037562637.1 and WP_037563896.1 and WP_037563901.1 and WP_081950060.1) or (WP_037561224.1 and WP_037562637.1 and WP_037563896.1 and WP_052079897.1 and WP_081950060.1) or (WP_037561224.1 and WP_037562637.1 and WP_081949956.1 and WP_081950060.1 and WP_081950061.1)

39. Isethionate transport via ABC system (periplasm)
   ATP [cytosol] + H2O [cytosol] + Isethionic acid [periplasm] → ADP [cytosol] + H+ [cytosol] + Isethionic acid [cytosol] + Phosphate [cytosol]
   Genes: (WP_037563387.1 and WP_037563388.1 and WP_081949965.1) or (WP_037563388.1 and WP_037564012.1 and WP_081949965.1)

40. L-leucine transport via ABC system (periplasm)
   ATP [cytosol] + H2O [cytosol] + L-Leucine [periplasm] → ADP [cytosol] + H+ [cytosol] + L-Leucine [cytosol] + Phosphate [cytosol]
   Genes: (WP_037561224.1 and WP_037562637.1 and WP_052079897.1 and WP_081950060.1) or (WP_037561224.1 and WP_037561303.1 and WP_037562637.1 and WP_037563896.1 and WP_052079897.1) or (WP_037561224.1 and WP_037561450.1 and WP_037561460.1 and WP_037562637.1 and WP_037563901.1) or (WP_037561224.1 and WP_037562637.1 and WP_037563896.1 and WP_037563901.1 and WP_081950060.1) or (WP_037561224.1 and WP_037562637.1 and WP_037563896.1 and WP_052079897.1 and WP_081950060.1) or (WP_037561224.1 and WP_037562637.1 and WP_052079897.1 and WP_081949956.1 and WP_081950060.1) or (WP_037561224.1 and WP_037562637.1 and WP_081949956.1 and WP_081950060.1 and WP_081950061.1)

41. L-lysine transport via ABC system (periplasm), EC 3.6.3.21
   ATP [cytosol] + H2O [cytosol] + L-Lysine [periplasm] → ADP [cytosol] + H+ [cytosol] + L-Lysine [cytosol] + Phosphate [cytosol]
   Genes: WP_037564523.1 and WP_052079989.1

42. Methanol reversible transport via diffusion (periplasm)
   Methanol [periplasm] ⇌ Methanol [cytosol]
   Genes: none (spontaneous)

43. Ammonium transport out via K+ antiport (periplasm)
   Potassium [cytosol] + Ammonium [periplasm] → Ammonium [cytosol] + Potassium [periplasm]
   Genes: WP_037561009.1

44. Nitrate transport via ABC system (periplasm), EC 3.6.3.26
   ATP [cytosol] + H2O [cytosol] + Nitrate [periplasm] → ADP [cytosol] + H+ [cytosol] + Nitrate [cytosol] + Phosphate [cytosol]

45. Oxalate:Formate antiporter (periplasm)
   Formate [cytosol] + Oxalate [periplasm] ⇌ Oxalate [cytosol] + Formate [periplasm]
   Genes: WP_077067650.1

46. Phosphatidate transport via ABC system (n-C12:0, periplasm)
   ATP [cytosol] + H2O [cytosol] + 1,2-didodecanoyl-sn-glycerol 3-phosphate [cytosol] → ADP [cytosol] + H+ [cytosol] + Phosphate [cytosol] + 1,2-didodecanoyl-sn-glycerol 3-phosphate [periplasm]
   Genes: WP_037562584.1

47. Phosphatidate transport via ABC system (n-C14:1, periplasm)
   ATP [cytosol] + H2O [cytosol] + 1,2-ditetradec-7-enoyl-sn-glycerol 3-phosphate [cytosol] → ADP [cytosol] + H+ [cytosol] + Phosphate [cytosol] + 1,2-ditetradec-7-enoyl-sn-glycerol 3-phosphate [periplasm]
   Genes: WP_037562584.1

48. Phosphatidate transport via ABC system (n-C18:0, periplasm)
   ATP [cytosol] + H2O [cytosol] + 1,2-dioctadecanoyl-sn-glycerol 3-phosphate [cytosol] → ADP [cytosol] + H+ [cytosol] + Phosphate [cytosol] + 1,2-dioctadecanoyl-sn-glycerol 3-phosphate [periplasm]
   Genes: WP_037562584.1

49. Phosphatidate transport via ABC system (n-C18:1, periplasm)
   ATP [cytosol] + H2O [cytosol] + 1,2-dioctadec-11-enoyl-sn-glycerol 3-phosphate [cytosol] → ADP [cytosol] + H+ [cytosol] + Phosphate [cytosol] + 1,2-dioctadec-11-enoyl-sn-glycerol 3-phosphate [periplasm]
   Genes: WP_037562584.1

50. Phenylacetaldehyde reversible transport via proton symport (periplasm)
   H+ [periplasm] + Phenylacetaldehyde [periplasm] ⇌ H+ [cytosol] + Phenylacetaldehyde [cytosol]

51. Phosphatidylethanolamine transport via ABC system (n-C12:0, periplasm)
   ATP [cytosol] + H2O [cytosol] + Phosphatidylethanolamine (didodecanoyl, n-C12:0) [cytosol] → ADP [cytosol] + H+ [cytosol] + Phosphate [cytosol] + Phosphatidylethanolamine (didodecanoyl, n-C12:0) [periplasm]
   Genes: WP_037562584.1

52. Phosphatidylethanolamine transport via ABC system (n-C14:0, periplasm)
   ATP [cytosol] + H2O [cytosol] + Phosphatidylethanolamine (ditetradecanoyl, n-C14:0) [cytosol] → ADP [cytosol] + H+ [cytosol] + Phosphate [cytosol] + Phosphatidylethanolamine (ditetradecanoyl, n-C14:0) [periplasm]
   Genes: WP_037562584.1

53. Phosphatidylethanolamine transport via ABC system (n-C14:1, periplasm)
   ATP [cytosol] + H2O [cytosol] + Phosphatidylethanolamine (ditetradec-7-enoyl, n-C14:1) [cytosol] → ADP [cytosol] + H+ [cytosol] + Phosphate [cytosol] + Phosphatidylethanolamine (ditetradec-7-enoyl, n-C14:1) [periplasm]
   Genes: WP_037562584.1

54. Phosphatidylethanolamine transport via ABC system (n-C16:0, periplasm)
   ATP [cytosol] + H2O [cytosol] + Phosphatidylethanolamine (dihexadecanoyl, n-C16:0) [cytosol] → ADP [cytosol] + H+ [cytosol] + Phosphate [cytosol] + Phosphatidylethanolamine (dihexadecanoyl, n-C16:0) [periplasm]
   Genes: WP_037562584.1

55. Phosphatidylethanolamine transport via ABC system (n-C16:1, periplasm)
   ATP [cytosol] + H2O [cytosol] + Phosphatidylethanolamine (dihexadec-9enoyl, n-C16:1) [cytosol] → ADP [cytosol] + H+ [cytosol] + Phosphate [cytosol] + Phosphatidylethanolamine (dihexadec-9enoyl, n-C16:1) [periplasm]
   Genes: WP_037562584.1

56. Phosphatidylethanolamine transport via ABC system (n-C18:0, periplasm)
   ATP [cytosol] + H2O [cytosol] + Phosphatidylethanolamine (dioctadecanoyl, n-C18:0) [cytosol] → ADP [cytosol] + H+ [cytosol] + Phosphate [cytosol] + Phosphatidylethanolamine (dioctadecanoyl, n-C18:0) [periplasm]
   Genes: WP_037562584.1

57. Phosphatidylethanolamine transport via ABC system (n-C18:1, periplasm)
   ATP [cytosol] + H2O [cytosol] + Phosphatidylethanolamine (dioctadec-11-enoyl, n-C18:1) [cytosol] → ADP [cytosol] + H+ [cytosol] + Phosphate [cytosol] + Phosphatidylethanolamine (dioctadec-11-enoyl, n-C18:1) [periplasm]
   Genes: WP_037562584.1

58. Phosphatidylglycerol transport via ABC system (n-C12:0, periplasm)
   ATP [cytosol] + H2O [cytosol] + Phosphatidylglycerol (didodecanoyl, n-C12:0) [cytosol] → ADP [cytosol] + H+ [cytosol] + Phosphate [cytosol] + Phosphatidylglycerol (didodecanoyl, n-C12:0) [periplasm]
   Genes: WP_037562584.1

59. Phosphatidylglycerol transport via ABC system (n-C14:0, periplasm)
   ATP [cytosol] + H2O [cytosol] + Phosphatidylglycerol (ditetradecanoyl, n-C14:0) [cytosol] → ADP [cytosol] + H+ [cytosol] + Phosphate [cytosol] + Phosphatidylglycerol (ditetradecanoyl, n-C14:0) [periplasm]
   Genes: WP_037562584.1

60. Phosphatidylglycerol transport via ABC system (n-C14:1, periplasm)
   ATP [cytosol] + H2O [cytosol] + Phosphatidylglycerol (ditetradec-7-enoyl, n-C14:1) [cytosol] → ADP [cytosol] + H+ [cytosol] + Phosphate [cytosol] + Phosphatidylglycerol (ditetradec-7-enoyl, n-C14:1) [periplasm]
   Genes: WP_037562584.1

61. Phosphatidylglycerol transport via ABC system (n-C16:0, periplasm)
   ATP [cytosol] + H2O [cytosol] + Phosphatidylglycerol (dihexadecanoyl, n-C16:0) [cytosol] → ADP [cytosol] + H+ [cytosol] + Phosphate [cytosol] + Phosphatidylglycerol (dihexadecanoyl, n-C16:0) [periplasm]
   Genes: WP_037562584.1

62. Phosphatidylglycerol transport via ABC system (n-C16:1, periplasm)
   ATP [cytosol] + H2O [cytosol] + Phosphatidylglycerol (dihexadec-9-enoyl, n-C16:1) [cytosol] → ADP [cytosol] + H+ [cytosol] + Phosphate [cytosol] + Phosphatidylglycerol (dihexadec-9-enoyl, n-C16:1) [periplasm]
   Genes: WP_037562584.1

63. Phosphatidylglycerol transport via ABC system (n-C18:0, periplasm)
   ATP [cytosol] + H2O [cytosol] + Phosphatidylglycerol (dioctadecanoyl, n-C18:0) [cytosol] → ADP [cytosol] + H+ [cytosol] + Phosphate [cytosol] + Phosphatidylglycerol (dioctadecanoyl, n-C18:0) [periplasm]
   Genes: WP_037562584.1

64. Phosphatidylglycerol transport via ABC system (n-C18:1, periplasm)
   ATP [cytosol] + H2O [cytosol] + Phosphatidylglycerol (dioctadec-11-enoyl, n-C18:1) [cytosol] → ADP [cytosol] + H+ [cytosol] + Phosphate [cytosol] + Phosphatidylglycerol (dioctadec-11-enoyl, n-C18:1) [periplasm]
   Genes: WP_037562584.1

65. Inorganic diphosphatase (one proton translocation) (periplasm), EC 3.6.1.1
   H2O [cytosol] + Diphosphate [cytosol] → 2 Phosphate [cytosol] + H+ [periplasm]
   Genes: WP_037564404.1

66. Na+/Propionate symporter (periplasm)
   Sodium [periplasm] + Propionate (n-C3:0) [periplasm] → Sodium [cytosol] + Propionate (n-C3:0) [cytosol]
   Genes: WP_037561661.1

67. Propanol transport in via proton symport (periplasm)
   H+ [periplasm] + 1-Propanol [periplasm] → H+ [cytosol] + 1-Propanol [cytosol]

68. Na+/Proline-L symporter (periplasm)
   Sodium [periplasm] + L-Proline [periplasm] → Sodium [cytosol] + L-Proline [cytosol]
   Genes: WP_037561661.1

69. Putrescine transport via ABC system (periplasm), EC 3.6.3.31
   ATP [cytosol] + H2O [cytosol] + Putrescine [periplasm] → ADP [cytosol] + H+ [cytosol] + Phosphate [cytosol] + Putrescine [cytosol]
   Genes: WP_037561300.1 or (WP_037560756.1 and WP_037560757.1 and WP_037560758.1 and WP_037560759.1)

70. Putrescine/ornithine antiporter (periplasm)
   Ornithine [cytosol] + Putrescine [periplasm] ⇌ Putrescine [cytosol] + Ornithine [periplasm]

71. Pyruvate reversible transport via proton symport (periplasm)
   H+ [periplasm] + Pyruvate [periplasm] ⇌ H+ [cytosol] + Pyruvate [cytosol]

72. Quinate transport (periplasm)
   Quinate [periplasm] ⇌ Quinate [cytosol]

73. D-ribose transport via ABC system (periplasm), EC 3.6.3.17
   ATP [cytosol] + H2O [cytosol] + D-Ribose [periplasm] → ADP [cytosol] + H+ [cytosol] + Phosphate [cytosol] + D-Ribose [cytosol]
   Genes: WP_037564134.1

74. Salmochelin S4 transport via ABC system periplasm
   ATP [cytosol] + H2O [cytosol] + Salmochelin-S4 [cytosol] → ADP [cytosol] + H+ [cytosol] + Phosphate [cytosol] + Salmochelin-S4 [periplasm]
   Genes: WP_037562584.1

75. Shikimate transport in via proton symport (periplasm)
   H+ [periplasm] + Shikimate [periplasm] → H+ [cytosol] + Shikimate [cytosol]

76. L-threonine transport via ABC system (periplasm)
   ATP [cytosol] + H2O [cytosol] + L-Threonine [periplasm] → ADP [cytosol] + H+ [cytosol] + Phosphate [cytosol] + L-Threonine [cytosol]
   Genes: (WP_037561224.1 and WP_037561303.1 and WP_037562637.1 and WP_037563896.1 and WP_052079897.1) or (WP_037561224.1 and WP_037562637.1 and WP_037563896.1 and WP_037563901.1 and WP_081950060.1) or (WP_037561224.1 and WP_037562637.1 and WP_037563896.1 and WP_052079897.1 and WP_081950060.1) or (WP_037561224.1 and WP_037562637.1 and WP_081949956.1 and WP_081950060.1 and WP_081950061.1)

77. Toluene transport via diffusion
   Toluene [periplasm] ⇌ Toluene [cytosol]

78. L-valine transport via ABC system (periplasm)
   ATP [cytosol] + H2O [cytosol] + L-Valine [periplasm] → ADP [cytosol] + H+ [cytosol] + Phosphate [cytosol] + L-Valine [cytosol]
   Genes: (WP_037561224.1 and WP_037561303.1 and WP_037562637.1 and WP_037563896.1 and WP_052079897.1) or (WP_037561224.1 and WP_037561450.1 and WP_037561460.1 and WP_037562637.1 and WP_037563901.1) or (WP_037561224.1 and WP_037562637.1 and WP_037563896.1 and WP_037563901.1 and WP_081950060.1) or (WP_037561224.1 and WP_037562637.1 and WP_037563896.1 and WP_052079897.1 and WP_081950060.1) or (WP_037561224.1 and WP_037562637.1 and WP_081949956.1 and WP_081950060.1 and WP_081950061.1)

79. L-cysteine export via ABC system (cytoplasm to periplasm), EC 3.6.3.21
   ATP [cytosol] + L-Cysteine [cytosol] + H2O [cytosol] → ADP [cytosol] + H+ [cytosol] + Phosphate [cytosol] + L-Cysteine [periplasm]
   Genes: WP_037562114.1 and WP_081950025.1

80. L-cysteine uptake via ABC system (periplasm), EC 3.6.3.21
   ATP [cytosol] + H2O [cytosol] + L-Cysteine [periplasm] → ADP [cytosol] + L-Cysteine [cytosol] + H+ [cytosol] + Phosphate [cytosol]
   Genes: WP_037562804.1 and WP_037564004.1 and WP_052079989.1

81. Glutathione export via ABC system (cytoplasm to periplasm)
   ATP [cytosol] + Reduced glutathione [cytosol] + H2O [cytosol] → ADP [cytosol] + H+ [cytosol] + Phosphate [cytosol] + Reduced glutathione [periplasm]
   Genes: WP_037562114.1 and WP_081950025.1

82. Reduced glutathione via ABC system (periplasm)
   ATP [cytosol] + H2O [cytosol] + Reduced glutathione [periplasm] → ADP [cytosol] + Reduced glutathione [cytosol] + H+ [cytosol] + Phosphate [cytosol]
   Genes: (WP_037560619.1 and WP_037561082.1 and WP_037561152.1 and WP_037561474.1) or (WP_037560619.1 and WP_037561082.1 and WP_037561474.1 and WP_037565311.1)

83. Indole transport via proton symport, irreversible (periplasm)
   H+ [cytosol] + Indole [cytosol] → H+ [periplasm] + Indole [periplasm]
   Genes: WP_037561790.1 or WP_052080063.1 or (WP_052080063.1 and WP_052080064.1)

84. Indole transport via proton symport, reversible (periplasm)
   H+ [periplasm] + Indole [periplasm] ⇌ H+ [cytosol] + Indole [cytosol]

85. Spermidine transport via ABC system (periplasm), EC 3.6.3.31
   ATP [cytosol] + H2O [cytosol] + Spermidine [periplasm] → ADP [cytosol] + H+ [cytosol] + Phosphate [cytosol] + Spermidine [cytosol]
   Genes: WP_037560756.1 and WP_037560757.1 and WP_037560758.1 and WP_037560759.1

86. Spermidine transport out via proton antiport (periplasm)
   Spermidine [cytosol] + H+ [periplasm] → H+ [cytosol] + Spermidine [periplasm]

Subsystem: Transport, Inner Membrane